Glycogen biosynthesis in Acrocarpospora corrugata

Class: Glycan biosynthesis. Proteins placed by automatic annotation (unreviewed entries).

Member: glucose-1-phosphate adenylyltransferase (EC 2.7.7.27). Genes: glgC (Acor_08140, A0A5M3VT05)
  alpha-D-glucose 1-phosphate + ATP + H(+) = ADP-alpha-D-glucose + diphosphate [RHEA:12120]
Member: maltokinase (EC 2.7.1.175). Genes: Acor_20510 (A0A5M3W089)
  D-maltose + ATP = alpha-maltose 1-phosphate + ADP + H(+) [RHEA:31915]
Other members. Genes: glgB (Acor_20640, A0A5M3VYU5)
